D-alanine biosynthesis in Halomicronema hongdechloris C2206

Class: Amino-acid biosynthesis. Proteins placed by automatic annotation (unreviewed entries).

Sub-pathway: D-alanine from L-alanine
Step 1 of 1: alanine racemase (EC 5.1.1.1). Genes: alr (XM38_009490, A0A1Z3HI72)
  L-alanine = D-alanine [RHEA:20249]
